# Carbapenem biosynthesis - Acinetobacter chenhuanii
KEGG pathway achu00332
Organism: Acinetobacter chenhuanii (Prokaryotes > Bacteria > other Gammaproteobacteria > Acinetobacter)
The steps and any description are KEGG's general ones. This genome's genes are matched to them by orthology.
Only part of this genome's gene assignments is listed here.
Class: Metabolism > Biosynthesis of other secondary metabolites

Reactions:
L-Glutamate => L-Glutamyl 5-phosphate. ATP + L-Glutamate <=> ADP + L-Glutamyl 5-phosphate (R00239, EC 2.7.2.11). Catalysed by glutamate 5-kinase: proB (ABLB96_15955).
